One subsystem of EMBL GEMs Carboxydothermus pertinax Ug1, a genome-scale metabolic model of Carboxydothermus pertinax Ug1: 3 reactions and 3 genes.
The model file names no subsystems; reactions are grouped by the subsystem or pathway that their identifiers have in BiGG, VMH, KEGG or MetaCyc, so a group may be only a fragment of its pathway.

reaction | equation | compartment | EC | gene rule | PMID
Hydroxyacylglutathione hydrolase | H2O + (R)-S-Lactoylglutathione -> Reduced glutathione + H+ + D-Lactate | cytosol | 3.1.2.6 | WP_075858187.1 | -
Methylglyoxal synthase | Dihydroxyacetone phosphate -> Methylglyoxal + Phosphate | cytosol | 4.2.3.3 | WP_075859773.1 (can also be spontaneous) | -
Aldose reductase (methylglyoxal) | H+ + Methylglyoxal + NADPH -> Acetol + NADP+ | cytosol | 1.1.1.- | WP_075858923.1 | -

Subsystem: Methylglyoxal Metabolism